MapMan bin: Coenzyme metabolism > tetrapyrrol biosynthesis > uroporphyrinogen III formation > porphobilinogen deaminase
Species: Zostera marina
Database: MapMan bin assignment (PLAZA 5.0)
Identifier: 7.12.2.2
Parent bin: Coenzyme metabolism > tetrapyrrol biosynthesis > uroporphyrinogen III formation

Genes assigned to this bin (2):
- Zosma05g19830
- Zosma05g19920
